Chlorocyclohexane and chlorobenzene degradation in unclassified Christensenellaceae-Catabacteriaceae (metagenomic species pangenome msp_0592)
Subsystem of Gut microbiome atlas model msp_0592, a genome-scale metabolic model of unclassified Christensenellaceae-Catabacteriaceae (metagenomic species pangenome msp_0592). It holds 5 reactions.
The model file names no subsystems; reactions are grouped by the subsystem or pathway that their identifiers have in BiGG, VMH, KEGG or MetaCyc, so a group may be only a fragment of its pathway.

1. Chloroacetic acid halidohydrolase (rxn03599), EC 3.8.1.2, 3.8.1.3
   H2O + Chloroacetic acid <=> H+ + Cl- + Glycolate  (cytosol)

2. 1,3,4,6-Tetrachloro-1,4-cyclohexadiene chlorohydrolase (rxn03670), EC 3.8.1.5
   H2O + 1,3,4,6-Tetrachloro-1,4-cyclohexadiene <=> H+ + Cl- + 2,4,5-Trichloro-2,5-cyclohexadiene-1-ol  (cytosol)

3. rxn03671, EC 3.8.1.5
   H2O + 2,4,5-Trichloro-2,5-cyclohexadiene-1-ol <=> H+ + Cl- + 2,5-Dichloro-2,5-cyclohexadiene-1,4-diol  (cytosol)

4. beta-hexachlorocyclohexane halidohydrolase (rxn07484), EC 3.8.1.5
   H2O + beta-BHC <=> H+ + Cl- + beta-2,3,4,5,6-Pentachlorocyclohexanol  (cytosol)

5. beta-2,3,4,5,6-Pentachlorocyclohexanol halidohydrolase (rxn07485), EC 3.8.1.5
   H2O + beta-2,3,4,5,6-Pentachlorocyclohexanol <=> H+ + Cl- + beta-2,3,5,6-Tetrachloro-1,4-cyclohexanediol  (cytosol)